Transport in Sediminibacillus halophilus CGMCC 1 6199
Subsystem of EMBL GEMs Sediminibacillus halophilus CGMCC 1 6199, a genome-scale metabolic model of Sediminibacillus halophilus CGMCC 1 6199. It holds 100 reactions and 112 genes.
The model file names no subsystems; reactions are grouped by the subsystem or pathway that their identifiers have in BiGG, VMH, KEGG or MetaCyc, so a group may be only a fragment of its pathway.

reaction | equation | compartment | EC | gene rule | PMID
2HXMPt6: 2  hydroxymethyl phenol transport inout via proton symport | H+ [extracellular space] + 2 Hydroxymethyl phenol [extracellular space] ⇌ H+ [cytosol] + 2 Hydroxymethyl phenol [cytosol] | several | - | - | -
2PGLYCt6: 2 Phosphoglycolate transport inout via proton symport | H+ [extracellular space] + 2-Phosphoglycolate [extracellular space] ⇌ 2-Phosphoglycolate [cytosol] + H+ [cytosol] | several | - | - | -
ABTt_1: L arabinitol transport via passive diffusion | L Arabinitol [extracellular space] ⇌ L Arabinitol [cytosol] | several | - | - | -
ABZtex: 4 aminobenzoate extracellular to cytosol | 4-Aminobenzoate [extracellular space] ⇌ 4-Aminobenzoate [cytosol] | several | - | - | -
ADNt2: Adenosine transport in via proton symport | Adenosine [extracellular space] + H+ [extracellular space] → Adenosine [cytosol] + H+ [cytosol] | several | - | WP_074600572.1 | -
AGMPTRCtpp: Agmatine/putrescine antiporter (periplasm) | Putrescine [cytosol] + Agmatine [periplasm] ⇌ Agmatine [cytosol] + Putrescine [periplasm] | several | - | WP_074600711.1 | -
ARBabc: L-arabinose transport via ABC system | ATP [cytosol] + H2O [cytosol] + L-Arabinose [extracellular space] → ADP [cytosol] + L-Arabinose [cytosol] + H+ [cytosol] + Phosphate [cytosol] | several | 3.6.3.17 | WP_074600679.1 and WP_074600680.1 and WP_083334919.1 | -
ARBTpts: Arbutin transport via PEPPyr PTS | Phosphoenolpyruvate [cytosol] + Arbutin [extracellular space] → Arbutin 6-phosphate [cytosol] + Pyruvate [cytosol] | several | - | WP_074598055.1 and WP_074598492.1 and WP_074598493.1 | -
ASPt2r: L aspartate reversible transport via proton symport | L-Aspartate [extracellular space] + H+ [extracellular space] ⇌ L-Aspartate [cytosol] + H+ [cytosol] | several | - | WP_074599089.1 | -
BTDt6_RR: Butanediol transport inout via proton symport | H+ [extracellular space] + R R 2 3 Butanediol [extracellular space] → H+ [cytosol] + R R 2 3 Butanediol [cytosol] | several | - | - | -
BUTSabc: Butanesulfonate transport via ABC system | ATP [cytosol] + H2O [cytosol] + Butanesulfonate [extracellular space] → ADP [cytosol] + H+ [cytosol] + Phosphate [cytosol] + Butanesulfonate [cytosol] | several | - | WP_074598535.1 and WP_074598536.1 and WP_083334771.1 | -
CA2abc1: Calcium efflux  via ABC system | ATP [cytosol] + Calcium [cytosol] + H2O [cytosol] → ADP [cytosol] + H+ [cytosol] + Phosphate [cytosol] + Calcium [extracellular space] | several | 3.6.3, 3.6.3.8 | WP_074597424.1 | -
CD2abc1: Cadmium transport out via ABC system | ATP [cytosol] + Cadmium [cytosol] + H2O [cytosol] → ADP [cytosol] + H+ [cytosol] + Phosphate [cytosol] + Cadmium [extracellular space] | several | 3.6.3.46 | WP_074597814.1 | -
CD2t4: Cadminum transport out via antiport | Cadmium [cytosol] + H+ [extracellular space] + Potassium [extracellular space] → H+ [cytosol] + Potassium [cytosol] + Cadmium [extracellular space] | several | - | WP_074600768.1 | -
CHLabc: Choline transport via ABC system | ATP [cytosol] + H2O [cytosol] + Choline [extracellular space] → ADP [cytosol] + Choline [cytosol] + H+ [cytosol] + Phosphate [cytosol] | several | - | WP_074597266.1 and WP_074597267.1 | -
CHOLSabc_1: Choline sulfate transport in via ABC system | ATP [cytosol] + H2O [cytosol] + Choline sulfate [extracellular space] → ADP [cytosol] + H+ [cytosol] + Phosphate [cytosol] + Choline sulfate [cytosol] | several | - | - | -
COabc: Cobalt transport via ABC system | ATP [cytosol] + H2O [cytosol] + Co2+ [extracellular space] → ADP [cytosol] + Co2+ [cytosol] + H+ [cytosol] + Phosphate [cytosol] | several | - | (WP_074598852.1 and WP_074598853.1) or (WP_074601255.1 and WP_074601256.1 and WP_074601257.1) | -
CRNabc: L-carnitine transport via ABC system | ATP [cytosol] + H2O [cytosol] + L-Carnitine [extracellular space] → ADP [cytosol] + L-Carnitine [cytosol] + H+ [cytosol] + Phosphate [cytosol] | several | - | WP_074597266.1 and WP_074597267.1 | -
Cut1: Copper export via ATPase | ATP [cytosol] + Cu2+ [cytosol] + H2O [cytosol] → ADP [cytosol] + H+ [cytosol] + Phosphate [cytosol] + Cu2+ [extracellular space] | several | 3.6.3.4 | WP_074600540.1 or WP_074600542.1 | -
CYTDt2: Cytidine transport in via proton symport | Cytidine [extracellular space] + H+ [extracellular space] → Cytidine [cytosol] + H+ [cytosol] | several | - | WP_074600572.1 | -
DACTt3: Diacetyl transport out via proton antiport | H+ [extracellular space] + Diacetyl [cytosol] → H+ [cytosol] + Diacetyl [extracellular space] | several | - | - | -
DALAt2r: D-alanine transport via proton symport | D-Alanine [extracellular space] + H+ [extracellular space] ⇌ D-Alanine [cytosol] + H+ [cytosol] | several | - | WP_074599799.1 or WP_074600296.1 | -
DEXTRINt2: Dextrin transport in via proton symport | H+ [extracellular space] + Dextrin [extracellular space] → H+ [cytosol] + Dextrin [cytosol] | several | - | - | -
DIPEPabc15: Dipeptide transport via ABC system  cgly | ATP [cytosol] + H2O [cytosol] + Cys-Gly [extracellular space] → ADP [cytosol] + Cys-Gly [cytosol] + H+ [cytosol] + Phosphate [cytosol] | several | - | WP_074599901.1 and WP_074599902.1 and WP_074599903.1 and WP_074600087.1 | -
DSERt2: D-serine transport via proton symport | H+ [extracellular space] + D-Serine [extracellular space] ⇌ H+ [cytosol] + D-Serine [cytosol] | several | - | WP_074600296.1 | -
ETHAt6: Ethanolamine transport inout via proton symport | Ethanolamine [extracellular space] + H+ [extracellular space] → Ethanolamine [cytosol] + H+ [cytosol] | several | - | WP_074600010.1 or WP_074600708.1 | -
ETHSabc: Ethanesulfonate transport via ABC system | ATP [cytosol] + H2O [cytosol] + Ethanesulfonate [extracellular space] → ADP [cytosol] + H+ [cytosol] + Phosphate [cytosol] + Ethanesulfonate [cytosol] | several | - | WP_074598535.1 and WP_074598536.1 and WP_083334771.1 | -
FE2abc: Iron (II) transport via ABC system | ATP [cytosol] + H2O [cytosol] + Fe2+ [extracellular space] → ADP [cytosol] + Fe2+ [cytosol] + H+ [cytosol] + Phosphate [cytosol] | several | - | WP_074599271.1 or WP_074600893.1 | -
FEDCabc: Iron  III  dicitrate transport via ABC system | ATP [cytosol] + H2O [cytosol] + 2 Citrate [extracellular space] + Fe3+ [extracellular space] → ADP [cytosol] + 2 Citrate [cytosol] + Fe3+ [cytosol] + H+ [cytosol] + Phosphate [cytosol] | several | - | - | -
FOLt: Folate transport via proton simport | H+ [extracellular space] + Folate [extracellular space] ⇌ H+ [cytosol] + Folate [cytosol] | several | - | - | -
FRUpts: D-fructose transport via PEP:Pyr PTS | Phosphoenolpyruvate [cytosol] + D-Fructose [extracellular space] → D-Fructose 1-phosphate [cytosol] + Pyruvate [cytosol] | several | - | WP_074598491.1 or (WP_074598491.1 and WP_074598492.1 and WP_074598493.1) | -
FUMt2r: Fumarate reversible transport via symport | Fumarate [extracellular space] + H+ [extracellular space] ⇌ Fumarate [cytosol] + H+ [cytosol] | several | - | WP_074597964.1 | -
GALt2: D galactose transport in via proton symport | D-Galactose [extracellular space] + H+ [extracellular space] → D-Galactose [cytosol] + H+ [cytosol] | several | - | WP_074600513.1 | -
GALTpts: Galactitol transport via PEP:Pyr PTS | Phosphoenolpyruvate [cytosol] + Galactitol [extracellular space] → Galactitol 1-phosphate [cytosol] + Pyruvate [cytosol] | several | - | WP_074600160.1 and WP_074600161.1 and WP_074600162.1 | -
GLCNt2ir: D gluconate transport via proton symport | H+ [extracellular space] + D Gluconate [extracellular space] → H+ [cytosol] + D Gluconate [cytosol] | several | - | - | -
GLCpts: D-glucose transport via PEP:Pyr PTS | Phosphoenolpyruvate [cytosol] + D-Glucose [extracellular space] → D-Glucose 6-phosphate [cytosol] + Pyruvate [cytosol] | several | - | WP_074598492.1 and WP_074598493.1 and WP_074601182.1 | -
GLNabc: L-glutamine transport via ABC system | ATP [cytosol] + H2O [cytosol] + L-Glutamine [extracellular space] → ADP [cytosol] + L-Glutamine [cytosol] + H+ [cytosol] + Phosphate [cytosol] | several | 3.6.3.21 | (WP_074598811.1 and WP_074598812.1 and WP_074599810.1) or (WP_074600740.1 and WP_074600741.1 and WP_074600742.1) | -
GLUabc: L-glutamate transport via ABC system | ATP [cytosol] + H2O [cytosol] + L-Glutamate [extracellular space] → ADP [cytosol] + L-Glutamate [cytosol] + H+ [cytosol] + Phosphate [cytosol] | several | 3.6.3.21 | WP_074598812.1 and WP_074598813.1 | -
GLUt2r: L glutamate transport via proton symport  reversible | L-Glutamate [extracellular space] + H+ [extracellular space] ⇌ L-Glutamate [cytosol] + H+ [cytosol] | several | - | WP_074599089.1 | -
GLUCAN2abc: Glucan transport via ATP transporter | ATP [cytosol] + H2O [cytosol] + Beta-1,3/1,4-glucan (Barley, n=6, Glc beta1->3,4 Glc) [extracellular space] → ADP [cytosol] + H+ [cytosol] + Phosphate [cytosol] + Beta-1,3/1,4-glucan (Barley, n=6, Glc beta1->3,4 Glc) [cytosol] | several | - | - | -
GLUCANabc: Glucan transport via ATP transporter | ATP [cytosol] + H2O [cytosol] + Beta-1,3/1,4-glucan (Barley, n=4, Glc beta1->3,4 Glc) [extracellular space] → ADP [cytosol] + H+ [cytosol] + Phosphate [cytosol] + Beta-1,3/1,4-glucan (Barley, n=4, Glc beta1->3,4 Glc) [cytosol] | several | - | - | -
GLUt4: Na+/glutamate symport | L-Glutamate [extracellular space] + Sodium [extracellular space] → L-Glutamate [cytosol] + Sodium [cytosol] | several | - | WP_074598048.1 or WP_074599089.1 | -
GLYBabc: Glycine betaine transport via ABC system | ATP [cytosol] + H2O [cytosol] + Glycine betaine [extracellular space] → ADP [cytosol] + Glycine betaine [cytosol] + H+ [cytosol] + Phosphate [cytosol] | several | - | (WP_074597266.1 and WP_074597267.1) or (WP_074598159.1 and WP_074598160.1 and WP_074598161.1) or (WP_074598160.1 and WP_074598273.1 and WP_074600137.1) | -
GLYBt2r: Glycine betaine transport via proton symport, reversible | Glycine betaine [extracellular space] + H+ [extracellular space] ⇌ Glycine betaine [cytosol] + H+ [cytosol] | several | - | WP_074597753.1 or WP_074597806.1 or WP_074597863.1 | -
GLYC3Pabc: Sn-Glycerol 3-phosphate transport via ABC system | ATP [cytosol] + H2O [cytosol] + Glycerol 3-phosphate [extracellular space] → ADP [cytosol] + Glycerol 3-phosphate [cytosol] + H+ [cytosol] + Phosphate [cytosol] | several | 3.6.3.20 | (WP_074598851.1 and WP_074600247.1 and WP_074600380.1) or (WP_074598177.1 and WP_074600465.1 and WP_074600466.1 and WP_074600467.1) | -
GLYCt1: Glycerol transport via uniport (facilitated diffusion) | Glycerol [extracellular space] → Glycerol [cytosol] | several | - | WP_074598698.1 | -
HDCAt2pp: Hexadecanoate transport via proton symport | H+ [periplasm] + Hexadecanoate (n-C16:0) [periplasm] → H+ [cytosol] + Hexadecanoate (n-C16:0) [cytosol] | several | - | WP_074600085.1 | -
HEXSabc: Hexanesulfonate transport via ABC system | ATP [cytosol] + H2O [cytosol] + Hexanesulfonate [extracellular space] → ADP [cytosol] + H+ [cytosol] + Phosphate [cytosol] + Hexanesulfonate [cytosol] | several | - | WP_074598535.1 and WP_074598536.1 and WP_083334771.1 | -
HISt2r: L histidine reversible transport via proton symport | H+ [extracellular space] + L-Histidine [extracellular space] ⇌ H+ [cytosol] + L-Histidine [cytosol] | several | - | WP_074600711.1 | -
HQNt6: Hydroquinone transport inout via proton symport | H+ [extracellular space] + Hydroquinone [extracellular space] ⇌ H+ [cytosol] + Hydroquinone [cytosol] | several | - | - | -
ID3ACALDt: Indoleacetaldehyde transport  extracellular | Indole 3 acetaldehyde [cytosol] ⇌ Indole 3 acetaldehyde [extracellular space] | several | - | - | -
ILEt2r: L isoleucine reversible transport via proton symport | H+ [extracellular space] + L-Isoleucine [extracellular space] ⇌ H+ [cytosol] + L-Isoleucine [cytosol] | several | - | WP_074599803.1 | -
INSTabc: Inositol transport in via ABC transport | ATP [cytosol] + H2O [cytosol] + Myo-Inositol [extracellular space] → ADP [cytosol] + H+ [cytosol] + Myo-Inositol [cytosol] + Phosphate [cytosol] | several | - | WP_074598986.1 and WP_074600049.1 and WP_074600102.1 and WP_083334863.1 | -
INSTt2: Inositol transport in via proton symport | H+ [extracellular space] + Myo-Inositol [extracellular space] ⇌ H+ [cytosol] + Myo-Inositol [cytosol] | several | - | - | -
ISTNTabc: Isethionate transport via ABC system | ATP [cytosol] + H2O [cytosol] + Isethionate [extracellular space] → ADP [cytosol] + H+ [cytosol] + Phosphate [cytosol] + Isethionate [cytosol] | several | - | WP_074598535.1 and WP_074598536.1 and WP_083334771.1 | -
Kt1: Potassium transport via uniport (facilitated diffusion) | Potassium [extracellular space] → Potassium [cytosol] | several | - | WP_074598349.1 | -
LCTSabc: Lactose transport via ABC system (import) | ATP [cytosol] + H2O [cytosol] + Lactose [extracellular space] → ADP [cytosol] + H+ [cytosol] + Lactose [cytosol] + Phosphate [cytosol] | several | - | (WP_074597633.1 and WP_074597634.1 and WP_074598258.1) or (WP_074598789.1 and WP_074600247.1 and WP_074600381.1) | -
LEUt2r: L leucine reversible transport via proton symport | H+ [extracellular space] + L-Leucine [extracellular space] ⇌ H+ [cytosol] + L-Leucine [cytosol] | several | - | WP_074599803.1 | -
LMN2abc: Laminoribiose transport via ABC-transporter | ATP [cytosol] + H2O [cytosol] + Laminaribiose [extracellular space] → ADP [cytosol] + H+ [cytosol] + Phosphate [cytosol] + Laminaribiose [cytosol] | several | - | - | -
MALt10: Malate HNa lactate antiporter | L-Lactate [cytosol] + Sodium [cytosol] + 2 H+ [extracellular space] + L-Malate [extracellular space] → 2 H+ [cytosol] + L-Malate [cytosol] + L-Lactate [extracellular space] + Sodium [extracellular space] | several | - | WP_074598383.1 | -
MALt2r: L malate reversible transport via proton symport | H+ [extracellular space] + L-Malate [extracellular space] ⇌ H+ [cytosol] + L-Malate [cytosol] | several | - | WP_074597964.1 | -
MALTabc: Maltose transport via ABC system | ATP [cytosol] + H2O [cytosol] + Maltose [extracellular space] → ADP [cytosol] + H+ [cytosol] + Maltose [cytosol] + Phosphate [cytosol] | several | 3.6.3.19 | (WP_074597648.1 and WP_074598673.1 and WP_083334693.1) or (WP_074598177.1 and WP_074600465.1 and WP_074600466.1 and WP_074600467.1) | -
MALTHPabc | ATP [cytosol] + H2O [cytosol] + Maltoheptaose [extracellular space] → ADP [cytosol] + H+ [cytosol] + Maltoheptaose [cytosol] + Phosphate [cytosol] | several | - | - | -
MANpts: D-mannose transport via PEP:Pyr PTS | Phosphoenolpyruvate [cytosol] + D-Mannose [extracellular space] → D-Mannose 6-phosphate [cytosol] + Pyruvate [cytosol] | several | - | WP_074598492.1 and WP_074598493.1 and WP_074599558.1 | -
METabc: L-methionine transport via ABC system | ATP [cytosol] + H2O [cytosol] + L-Methionine [extracellular space] → ADP [cytosol] + H+ [cytosol] + L-Methionine [cytosol] + Phosphate [cytosol] | several | - | (WP_074597831.1 and WP_074597832.1 and WP_074597833.1) or (WP_074598442.1 and WP_074598443.1 and WP_074598444.1) | -
METSabc: L methionine S oxide transport via ABC system | ATP [cytosol] + H2O [cytosol] + L Methionine S oxide [extracellular space] → ADP [cytosol] + H+ [cytosol] + Phosphate [cytosol] + L Methionine S oxide [cytosol] | several | - | WP_074598442.1 and WP_074598443.1 and WP_074598444.1 | -
MGt5: Magnesium transport in/out via permease (no H+) | Magnesium [extracellular space] → Magnesium [cytosol] | several | - | WP_074598075.1 or WP_074599954.1 | -
MNabc: Manganese transport via ABC system | ATP [cytosol] + H2O [cytosol] + Mn2+ [extracellular space] → ADP [cytosol] + H+ [cytosol] + Mn2+ [cytosol] + Phosphate [cytosol] | several | 3.6.3.35 | WP_074599815.1 or (WP_074598456.1 and WP_074598457.1) or (WP_074599538.1 and WP_074599540.1 and WP_074599542.1 and WP_074600063.1) | -
MNLpts: Mannitol transport via PEP:Pyr PTS | Phosphoenolpyruvate [cytosol] + D-Mannitol [extracellular space] → D-Mannitol 1-phosphate [cytosol] + Pyruvate [cytosol] | several | - | - | -
MSO3abc: Methanesulfonate transport via ABC system | ATP [cytosol] + H2O [cytosol] + Methanesulfonate [extracellular space] → ADP [cytosol] + H+ [cytosol] + Methanesulfonate [cytosol] + Phosphate [cytosol] | several | - | WP_074598535.1 and WP_074598536.1 and WP_083334771.1 | -
NAt3_2: Sodium proton antiporter (H:NA is 2) | Sodium [cytosol] + 2 H+ [extracellular space] → 2 H+ [cytosol] + Sodium [extracellular space] | several | - | WP_074600307.1 | -
NH4tpp_1: Ammonia ireversible transport (periplasm) | H+ [periplasm] + Ammonium [periplasm] → H+ [cytosol] + Ammonium [cytosol] | several | - | WP_074597906.1 | -
NIabc: Nickel transport via ABC system | ATP [cytosol] + H2O [cytosol] + Nickel [extracellular space] → ADP [cytosol] + H+ [cytosol] + Nickel [cytosol] + Phosphate [cytosol] | several | 3.6.3.24 | - | -
NO3t3: Nitrate transport in via proton symport | Nitrate [cytosol] + H+ [extracellular space] → H+ [cytosol] + Nitrate [extracellular space] | several | - | - | -
OCDCEAt2pp: Octadecenoate transport via proton symport | H+ [periplasm] + Octadecenoate (n-C18:1) [periplasm] → H+ [cytosol] + Octadecenoate (n-C18:1) [cytosol] | several | - | - | -
PHEt2r: L phenylalanine reversible transport via proton symport | H+ [extracellular space] + L-Phenylalanine [extracellular space] ⇌ H+ [cytosol] + L-Phenylalanine [cytosol] | several | - | WP_074600711.1 | -
PIabc: Phosphate transport via ABC system | ATP [cytosol] + H2O [cytosol] + Phosphate [extracellular space] → ADP [cytosol] + H+ [cytosol] + 2 Phosphate [cytosol] | several | 3.6.3.27 | WP_074601115.1 and WP_074601116.1 and WP_074601117.1 and WP_074601118.1 and WP_074601119.1 | -
PIt7: Phosphate transport in/out via three Na+ symporter | 3 Sodium [extracellular space] + Phosphate [extracellular space] → 3 Sodium [cytosol] + Phosphate [cytosol] | several | - | WP_074601123.1 or WP_083334947.1 | -
PROabc: L-proline transport via ABC system | ATP [cytosol] + H2O [cytosol] + L-Proline [extracellular space] → ADP [cytosol] + H+ [cytosol] + Phosphate [cytosol] + L-Proline [cytosol] | several | - | (WP_074597266.1 and WP_074597267.1) or (WP_074598160.1 and WP_074598273.1 and WP_074600137.1) | -
RAFFINt2: Raffinose transport in via proton symport | H+ [extracellular space] + Raffinose [extracellular space] → H+ [cytosol] + Raffinose [cytosol] | several | - | - | -
RIBFLVt2: Riboflavin transport in via proton symport | H+ [extracellular space] + Riboflavin [extracellular space] → H+ [cytosol] + Riboflavin [cytosol] | several | - | WP_074598346.1 | -
SALCpts: Salicin transport via PEP:Pyr PTS | Phosphoenolpyruvate [cytosol] + Salicin [extracellular space] → Pyruvate [cytosol] + Salicin 6-phosphate [cytosol] | several | - | WP_074598055.1 and WP_074598492.1 and WP_074598493.1 | -
SO4t2: Sulfate transport in via proton symport | H+ [extracellular space] + Sulfate [extracellular space] → H+ [cytosol] + Sulfate [cytosol] | several | - | WP_074597989.1 or WP_074599031.1 | -
St: Sulfur diffusion | Sulfur [extracellular space] ⇌ Sulfur [cytosol] | several | - | none (spontaneous) | -
SULAabc: Sulfoacetate transport via ABC system | ATP [cytosol] + H2O [cytosol] + Sulfoacetate [extracellular space] → ADP [cytosol] + H+ [cytosol] + Phosphate [cytosol] + Sulfoacetate [cytosol] | several | - | WP_074598535.1 and WP_074598536.1 and WP_083334771.1 | -
TAURabc: Taurine transport via ABC system | ATP [cytosol] + H2O [cytosol] + Taurine [extracellular space] → ADP [cytosol] + H+ [cytosol] + Phosphate [cytosol] + Taurine [cytosol] | several | 3.6.3.36 | WP_074598535.1 and WP_074598536.1 and WP_083334771.1 | -
THMDt2: Thymidine transport in via proton symport | H+ [extracellular space] + Thymidine [extracellular space] → H+ [cytosol] + Thymidine [cytosol] | several | - | WP_074600572.1 | -
TRPt2r: L tryptophan reversible transport via proton symport | H+ [extracellular space] + L-Tryptophan [extracellular space] ⇌ H+ [cytosol] + L-Tryptophan [cytosol] | several | - | WP_074600711.1 | -
TTDCAt2pp: Tetradecanoate transport via proton symport | H+ [periplasm] + Tetradecanoate (n-C14:0) [periplasm] → H+ [cytosol] + Tetradecanoate (n-C14:0) [cytosol] | several | - | - | -
TYRt2r: L tyrosine reversible transport via proton symport | H+ [extracellular space] + L-Tyrosine [extracellular space] ⇌ H+ [cytosol] + L-Tyrosine [cytosol] | several | - | WP_074600711.1 | -
URAt2: Uracil transport in via proton symport | H+ [extracellular space] + Uracil [extracellular space] → H+ [cytosol] + Uracil [cytosol] | several | - | WP_074597436.1 | -
URATEt_1: Urate permease | H+ [extracellular space] + Urate [extracellular space] ⇌ H+ [cytosol] + Urate [cytosol] | several | - | WP_074598835.1 | -
VALt2r: L valine reversible transport via proton symport | H+ [extracellular space] + L-Valine [extracellular space] ⇌ H+ [cytosol] + L-Valine [cytosol] | several | - | WP_074599803.1 | -
XANt2: Xanthine transport in via proton symport | H+ [extracellular space] + Xanthine [extracellular space] → H+ [cytosol] + Xanthine [cytosol] | several | - | WP_074598835.1 | -
XYL3abc: Xylotriose ABC transport | ATP [cytosol] + H2O [cytosol] + Xylotriose [extracellular space] → ADP [cytosol] + H+ [cytosol] + Phosphate [cytosol] + Xylotriose [cytosol] | several | - | - | -
XYLANabc: Oligo-xylan ABC transport | ATP [cytosol] + H2O [cytosol] + Xylan (4 backbone units, 1 glcur side chain) [extracellular space] → ADP [cytosol] + H+ [cytosol] + Phosphate [cytosol] + Xylan (4 backbone units, 1 glcur side chain) [cytosol] | several | - | - | -
XYLBabc: Xylobiose ABC transport | ATP [cytosol] + H2O [cytosol] + Xylobiose [extracellular space] → ADP [cytosol] + H+ [cytosol] + Phosphate [cytosol] + Xylobiose [cytosol] | several | - | - | -
XYLt2: D-xylose transport in via proton symport | H+ [extracellular space] + D-Xylose [extracellular space] → H+ [cytosol] + D-Xylose [cytosol] | several | - | WP_074597918.1 or WP_074600513.1 | -
ZN2t4: Zinc transport out via antiport | Zinc [cytosol] + H+ [extracellular space] + Potassium [extracellular space] → H+ [cytosol] + Potassium [cytosol] + Zinc [extracellular space] | several | - | WP_074600768.1 | -
ZNabc: Zinc transport via ABC system | ATP [cytosol] + H2O [cytosol] + Zinc [extracellular space] → ADP [cytosol] + H+ [cytosol] + Phosphate [cytosol] + Zinc [cytosol] | several | 3.6.3.5 | WP_074599815.1 or (WP_074598456.1 and WP_074598457.1) | -